L-kynurenine degradation in Marinigracilibium pacificum

Class: Amino-acid degradation. Proteins placed by automatic annotation (unreviewed entries).

Sub-pathway: L-alanine and anthranilate from L-kynurenine
Step 1 of 1: kynureninase (EC 3.7.1.3). Genes: kynU (HH304_14390, A0A848J553)
  3-hydroxy-L-kynurenine + H2O = 3-hydroxyanthranilate + L-alanine + H(+) [RHEA:25143]
  L-kynurenine + H2O = anthranilate + L-alanine + H(+) [RHEA:16813]
